Organism: Pusillimonas minor. Proteins placed by automatic annotation (unreviewed entries).

Sub-pathway: xanthine from guanine
Step 1 of 1: guanine deaminase (EC 3.5.4.3). Genes: guaD (GTU67_04320, A0A842HNI0)
  guanine + H2O + H(+) = xanthine + NH4(+) [RHEA:14665]

Pathway: guanine degradation (purine metabolism) in Pusillimonas minor.
